Reactions with no subsystem in Rhodotorula toruloides (part 16 of 17)
Subsystem of IMPORTMODELS (hanpo-GEM), a genome-scale metabolic model of Rhodotorula toruloides. It holds 2946 reactions and 324 genes.

reaction | equation | compartment | EC | gene rule | PMID
1-phosphatidyl-1D-myo-inositol 4,5-bisphosphate (1-16:0, 2-18:2) transport, cell envelope-ER membrane | 1-phosphatidyl-1D-myo-inositol 4,5-bisphosphate (1-16:0, 2-18:2) [cell envelope] ⇌ 1-phosphatidyl-1D-myo-inositol 4,5-bisphosphate (1-16:0, 2-18:2) [endoplasmic reticulum membrane] | several | - | - | -
phosphatidylinositol 4-kinase (1-18:0, 2-18:2), cell envelope | 1-phosphatidyl-1D-myo-inositol (1-18:0, 2-18:2) + ATP → 1-phosphatidyl-1D-myo-inositol 4-phosphate (1-18:0, 2-18:2) + H+ + ADP | cell envelope | - | RHTO_02338 or RHTO_02780 or RHTO_03971 | -
PI 4-P 5-kinase (1-18:0, 2-18:2), cell envelope | 1-phosphatidyl-1D-myo-inositol 4-phosphate (1-18:0, 2-18:2) + ATP → 1-phosphatidyl-1D-myo-inositol 4,5-bisphosphate (1-18:0, 2-18:2) + H+ + ADP | cell envelope | - | RHTO_00646 | -
PI 4,5-P2 phosphatase (1-18:0, 2-18:2), cell envelope | 1-phosphatidyl-1D-myo-inositol 4,5-bisphosphate (1-18:0, 2-18:2) + H2O → 1-phosphatidyl-1D-myo-inositol 4-phosphate (1-18:0, 2-18:2) + phosphate | cell envelope | - | RHTO_02964 | -
PI 4-P phosphatase (1-18:0, 2-18:2), cell envelope | 1-phosphatidyl-1D-myo-inositol 4-phosphate (1-18:0, 2-18:2) + H2O → 1-phosphatidyl-1D-myo-inositol (1-18:0, 2-18:2) + phosphate | cell envelope | - | RHTO_02964 | -
PI phospholipase B (1-18:0, 2-18:2), cell envelope | 1-phosphatidyl-1D-myo-inositol (1-18:0, 2-18:2) + H2O → linoleate + H+ + 1-acylglycerophosphoinositol (18:0) | cell envelope | - | RHTO_04785 | -
1-phosphatidyl-1D-myo-inositol (1-18:0, 2-18:2) transport, ER membrane-cell envelope | 1-phosphatidyl-1D-myo-inositol (1-18:0, 2-18:2) [endoplasmic reticulum membrane] ⇌ 1-phosphatidyl-1D-myo-inositol (1-18:0, 2-18:2) [cell envelope] | several | - | - | -
1-phosphatidyl-1D-myo-inositol 4-phosphate (1-18:0, 2-18:2) transport, cell envelope-cytoplasm | 1-phosphatidyl-1D-myo-inositol 4-phosphate (1-18:0, 2-18:2) [cell envelope] ⇌ 1-phosphatidyl-1D-myo-inositol 4-phosphate (1-18:0, 2-18:2) [cytoplasm] | several | - | - | -
PI 4-P phosphatase (1-18:0, 2-18:2), cytoplasm | 1-phosphatidyl-1D-myo-inositol 4-phosphate (1-18:0, 2-18:2) + H2O → 1-phosphatidyl-1D-myo-inositol (1-18:0, 2-18:2) + phosphate | cytoplasm | - | RHTO_02964 | -
1-phosphatidyl-1D-myo-inositol (1-18:0, 2-18:2) transport, cytoplasm-ER membrane | 1-phosphatidyl-1D-myo-inositol (1-18:0, 2-18:2) [cytoplasm] ⇌ 1-phosphatidyl-1D-myo-inositol (1-18:0, 2-18:2) [endoplasmic reticulum membrane] | several | - | - | -
1-phosphatidyl-1D-myo-inositol (1-18:0, 2-18:2) transport, ER membrane-Golgi membrane | 1-phosphatidyl-1D-myo-inositol (1-18:0, 2-18:2) [endoplasmic reticulum membrane] ⇌ 1-phosphatidyl-1D-myo-inositol (1-18:0, 2-18:2) [Golgi membrane] | several | - | - | -
phosphatidylinositol 4-kinase (1-18:0, 2-18:2), Golgi membrane | 1-phosphatidyl-1D-myo-inositol (1-18:0, 2-18:2) + ATP → 1-phosphatidyl-1D-myo-inositol 4-phosphate (1-18:0, 2-18:2) + H+ + ADP | Golgi membrane | - | (RHTO_04987 and RHTO_02780) or RHTO_03971 | -
PI 4-P phosphatase (1-18:0, 2-18:2), Golgi membrane | 1-phosphatidyl-1D-myo-inositol 4-phosphate (1-18:0, 2-18:2) + H2O → 1-phosphatidyl-1D-myo-inositol (1-18:0, 2-18:2) + phosphate | Golgi membrane | - | RHTO_03093 or RHTO_06596 | -
1-phosphatidyl-1D-myo-inositol (1-18:0, 2-18:2) transport, ER membrane-vacuolar membrane | 1-phosphatidyl-1D-myo-inositol (1-18:0, 2-18:2) [endoplasmic reticulum membrane] ⇌ 1-phosphatidyl-1D-myo-inositol (1-18:0, 2-18:2) [vacuolar membrane] | several | - | - | -
phosphatidylinositol 4-kinase (1-18:0, 2-18:2), vacuolar membrane | 1-phosphatidyl-1D-myo-inositol (1-18:0, 2-18:2) + ATP → 1-phosphatidyl-1D-myo-inositol 4-phosphate (1-18:0, 2-18:2) + H+ + ADP | vacuolar membrane | - | RHTO_02338 | -
1-phosphatidyl-1D-myo-inositol (1-18:0, 2-18:2) transport, ER membrane-nucleus | 1-phosphatidyl-1D-myo-inositol (1-18:0, 2-18:2) [endoplasmic reticulum membrane] ⇌ 1-phosphatidyl-1D-myo-inositol (1-18:0, 2-18:2) [nucleus] | several | - | - | -
phosphatidylinositol 4-kinase (1-18:0, 2-18:2), nucleus | 1-phosphatidyl-1D-myo-inositol (1-18:0, 2-18:2) + ATP → 1-phosphatidyl-1D-myo-inositol 4-phosphate (1-18:0, 2-18:2) + ADP + H+ | nucleus | - | RHTO_02780 or RHTO_03971 | -
PI 4-P 5-kinase (1-18:0, 2-18:2), nucleus | 1-phosphatidyl-1D-myo-inositol 4-phosphate (1-18:0, 2-18:2) + ATP → 1-phosphatidyl-1D-myo-inositol 4,5-bisphosphate (1-18:0, 2-18:2) + ADP + H+ | nucleus | - | RHTO_00646 | -
PI 4,5-P2 phospholipase C (1-18:0, 2-18:2), nucleus | 1-phosphatidyl-1D-myo-inositol 4,5-bisphosphate (1-18:0, 2-18:2) + H2O → diglyceride (1-18:0, 2-18:2) + 1D-myo-inositol 1,4,5-trisphosphate + H+ | nucleus | - | RHTO_03876 | -
1-phosphatidyl-1D-myo-inositol 4,5-bisphosphate (1-18:0, 2-18:2) transport, nucleus-cytoplasm | 1-phosphatidyl-1D-myo-inositol 4,5-bisphosphate (1-18:0, 2-18:2) [nucleus] ⇌ 1-phosphatidyl-1D-myo-inositol 4,5-bisphosphate (1-18:0, 2-18:2) [cytoplasm] | several | - | - | -
PI 4,5-P2 phospholipase C (1-18:0, 2-18:2), cytoplasm | 1-phosphatidyl-1D-myo-inositol 4,5-bisphosphate (1-18:0, 2-18:2) + H2O → diglyceride (1-18:0, 2-18:2) + H+ + 1D-myo-inositol 1,4,5-trisphosphate | cytoplasm | - | RHTO_03876 | -
PI 4,5-P2 phosphatase (1-18:0, 2-18:2), cytoplasm | 1-phosphatidyl-1D-myo-inositol 4,5-bisphosphate (1-18:0, 2-18:2) + H2O → 1-phosphatidyl-1D-myo-inositol 4-phosphate (1-18:0, 2-18:2) + phosphate | cytoplasm | - | RHTO_02964 | -
1-phosphatidyl-1D-myo-inositol 4-phosphate (1-18:0, 2-18:2) SLIME rxn | 1-phosphatidyl-1D-myo-inositol 4-phosphate (1-18:0, 2-18:2) → 0.28044 C18:2 chain + 0.8631 1-phosphatidyl-1D-myo-inositol backbone + 0.28448 C18:0 chain | cytoplasm | - | - | -
1-phosphatidyl-1D-myo-inositol 4,5-bisphosphate (1-18:0, 2-18:2) transport, cell envelope-cytoplasm | 1-phosphatidyl-1D-myo-inositol 4,5-bisphosphate (1-18:0, 2-18:2) [cell envelope] ⇌ 1-phosphatidyl-1D-myo-inositol 4,5-bisphosphate (1-18:0, 2-18:2) [cytoplasm] | several | - | - | -
1-phosphatidyl-1D-myo-inositol 4,5-bisphosphate (1-18:0, 2-18:2) SLIME rxn | 1-phosphatidyl-1D-myo-inositol 4,5-bisphosphate (1-18:0, 2-18:2) → 0.28044 C18:2 chain + 0.8631 1-phosphatidyl-1D-myo-inositol backbone + 0.28448 C18:0 chain | cytoplasm | - | - | -
1-phosphatidyl-1D-myo-inositol (1-18:0, 2-18:2) SLIME rxn | 1-phosphatidyl-1D-myo-inositol (1-18:0, 2-18:2) → 0.28044 C18:2 chain + 0.8631 1-phosphatidyl-1D-myo-inositol backbone + 0.28448 C18:0 chain | cytoplasm | - | - | -
1-phosphatidyl-1D-myo-inositol 4-phosphate (1-18:0, 2-18:2) transport, cell envelope-ER membrane | 1-phosphatidyl-1D-myo-inositol 4-phosphate (1-18:0, 2-18:2) [cell envelope] ⇌ 1-phosphatidyl-1D-myo-inositol 4-phosphate (1-18:0, 2-18:2) [endoplasmic reticulum membrane] | several | - | - | -
PI 4-P phosphatase (1-18:0, 2-18:2), ER membrane | 1-phosphatidyl-1D-myo-inositol 4-phosphate (1-18:0, 2-18:2) + H2O → 1-phosphatidyl-1D-myo-inositol (1-18:0, 2-18:2) + phosphate | endoplasmic reticulum membrane | - | RHTO_03093 or RHTO_06596 | -
1-phosphatidyl-1D-myo-inositol 4,5-bisphosphate (1-18:0, 2-18:2) transport, cell envelope-ER membrane | 1-phosphatidyl-1D-myo-inositol 4,5-bisphosphate (1-18:0, 2-18:2) [cell envelope] ⇌ 1-phosphatidyl-1D-myo-inositol 4,5-bisphosphate (1-18:0, 2-18:2) [endoplasmic reticulum membrane] | several | - | - | -
phosphatidylinositol 4-kinase (1-18:2, 2-18:2), cell envelope | 1-phosphatidyl-1D-myo-inositol (1-18:2, 2-18:2) + ATP → 1-phosphatidyl-1D-myo-inositol 4-phosphate (1-18:2, 2-18:2) + H+ + ADP | cell envelope | - | RHTO_02338 or RHTO_02780 or RHTO_03971 | -
PI 4-P 5-kinase (1-18:2, 2-18:2), cell envelope | 1-phosphatidyl-1D-myo-inositol 4-phosphate (1-18:2, 2-18:2) + ATP → 1-phosphatidyl-1D-myo-inositol 4,5-bisphosphate (1-18:2, 2-18:2) + H+ + ADP | cell envelope | - | RHTO_00646 | -
PI 4,5-P2 phosphatase (1-18:2, 2-18:2), cell envelope | 1-phosphatidyl-1D-myo-inositol 4,5-bisphosphate (1-18:2, 2-18:2) + H2O → 1-phosphatidyl-1D-myo-inositol 4-phosphate (1-18:2, 2-18:2) + phosphate | cell envelope | - | RHTO_02964 | -
PI 4-P phosphatase (1-18:2, 2-18:2), cell envelope | 1-phosphatidyl-1D-myo-inositol 4-phosphate (1-18:2, 2-18:2) + H2O → 1-phosphatidyl-1D-myo-inositol (1-18:2, 2-18:2) + phosphate | cell envelope | - | RHTO_02964 | -
PI phospholipase B (1-18:2, 2-18:2), cell envelope | 1-phosphatidyl-1D-myo-inositol (1-18:2, 2-18:2) + H2O → linoleate + 1-acylglycerophosphoinositol (18:2) + H+ | cell envelope | - | RHTO_04785 | -
1-phosphatidyl-1D-myo-inositol (1-18:2, 2-18:2) transport, ER membrane-cell envelope | 1-phosphatidyl-1D-myo-inositol (1-18:2, 2-18:2) [endoplasmic reticulum membrane] ⇌ 1-phosphatidyl-1D-myo-inositol (1-18:2, 2-18:2) [cell envelope] | several | - | - | -
1-phosphatidyl-1D-myo-inositol 4-phosphate (1-18:2, 2-18:2) transport, cell envelope-cytoplasm | 1-phosphatidyl-1D-myo-inositol 4-phosphate (1-18:2, 2-18:2) [cell envelope] ⇌ 1-phosphatidyl-1D-myo-inositol 4-phosphate (1-18:2, 2-18:2) [cytoplasm] | several | - | - | -
PI 4-P phosphatase (1-18:2, 2-18:2), cytoplasm | 1-phosphatidyl-1D-myo-inositol 4-phosphate (1-18:2, 2-18:2) + H2O → 1-phosphatidyl-1D-myo-inositol (1-18:2, 2-18:2) + phosphate | cytoplasm | - | RHTO_02964 | -
1-phosphatidyl-1D-myo-inositol (1-18:2, 2-18:2) transport, cytoplasm-ER membrane | 1-phosphatidyl-1D-myo-inositol (1-18:2, 2-18:2) [cytoplasm] ⇌ 1-phosphatidyl-1D-myo-inositol (1-18:2, 2-18:2) [endoplasmic reticulum membrane] | several | - | - | -
1-phosphatidyl-1D-myo-inositol (1-18:2, 2-18:2) transport, ER membrane-Golgi membrane | 1-phosphatidyl-1D-myo-inositol (1-18:2, 2-18:2) [endoplasmic reticulum membrane] ⇌ 1-phosphatidyl-1D-myo-inositol (1-18:2, 2-18:2) [Golgi membrane] | several | - | - | -
phosphatidylinositol 4-kinase (1-18:2, 2-18:2), Golgi membrane | 1-phosphatidyl-1D-myo-inositol (1-18:2, 2-18:2) + ATP → 1-phosphatidyl-1D-myo-inositol 4-phosphate (1-18:2, 2-18:2) + H+ + ADP | Golgi membrane | - | (RHTO_04987 and RHTO_02780) or RHTO_03971 | -
PI 4-P phosphatase (1-18:2, 2-18:2), Golgi membrane | 1-phosphatidyl-1D-myo-inositol 4-phosphate (1-18:2, 2-18:2) + H2O → 1-phosphatidyl-1D-myo-inositol (1-18:2, 2-18:2) + phosphate | Golgi membrane | - | RHTO_03093 or RHTO_06596 | -
1-phosphatidyl-1D-myo-inositol (1-18:2, 2-18:2) transport, ER membrane-vacuolar membrane | 1-phosphatidyl-1D-myo-inositol (1-18:2, 2-18:2) [endoplasmic reticulum membrane] ⇌ 1-phosphatidyl-1D-myo-inositol (1-18:2, 2-18:2) [vacuolar membrane] | several | - | - | -
phosphatidylinositol 4-kinase (1-18:2, 2-18:2), vacuolar membrane | 1-phosphatidyl-1D-myo-inositol (1-18:2, 2-18:2) + ATP → 1-phosphatidyl-1D-myo-inositol 4-phosphate (1-18:2, 2-18:2) + H+ + ADP | vacuolar membrane | - | RHTO_02338 | -
1-phosphatidyl-1D-myo-inositol (1-18:2, 2-18:2) transport, ER membrane-nucleus | 1-phosphatidyl-1D-myo-inositol (1-18:2, 2-18:2) [endoplasmic reticulum membrane] ⇌ 1-phosphatidyl-1D-myo-inositol (1-18:2, 2-18:2) [nucleus] | several | - | - | -
phosphatidylinositol 4-kinase (1-18:2, 2-18:2), nucleus | 1-phosphatidyl-1D-myo-inositol (1-18:2, 2-18:2) + ATP → 1-phosphatidyl-1D-myo-inositol 4-phosphate (1-18:2, 2-18:2) + ADP + H+ | nucleus | - | RHTO_02780 or RHTO_03971 | -
PI 4-P 5-kinase (1-18:2, 2-18:2), nucleus | 1-phosphatidyl-1D-myo-inositol 4-phosphate (1-18:2, 2-18:2) + ATP → 1-phosphatidyl-1D-myo-inositol 4,5-bisphosphate (1-18:2, 2-18:2) + ADP + H+ | nucleus | - | RHTO_00646 | -
PI 4,5-P2 phospholipase C (1-18:2, 2-18:2), nucleus | 1-phosphatidyl-1D-myo-inositol 4,5-bisphosphate (1-18:2, 2-18:2) + H2O → diglyceride (1-18:2, 2-18:2) + 1D-myo-inositol 1,4,5-trisphosphate + H+ | nucleus | - | RHTO_03876 | -
1-phosphatidyl-1D-myo-inositol 4,5-bisphosphate (1-18:2, 2-18:2) transport, nucleus-cytoplasm | 1-phosphatidyl-1D-myo-inositol 4,5-bisphosphate (1-18:2, 2-18:2) [nucleus] ⇌ 1-phosphatidyl-1D-myo-inositol 4,5-bisphosphate (1-18:2, 2-18:2) [cytoplasm] | several | - | - | -
PI 4,5-P2 phospholipase C (1-18:2, 2-18:2), cytoplasm | 1-phosphatidyl-1D-myo-inositol 4,5-bisphosphate (1-18:2, 2-18:2) + H2O → diglyceride (1-18:2, 2-18:2) + H+ + 1D-myo-inositol 1,4,5-trisphosphate | cytoplasm | - | RHTO_03876 | -
PI 4,5-P2 phosphatase (1-18:2, 2-18:2), cytoplasm | 1-phosphatidyl-1D-myo-inositol 4,5-bisphosphate (1-18:2, 2-18:2) + H2O → 1-phosphatidyl-1D-myo-inositol 4-phosphate (1-18:2, 2-18:2) + phosphate | cytoplasm | - | RHTO_02964 | -
1-phosphatidyl-1D-myo-inositol 4-phosphate (1-18:2, 2-18:2) SLIME rxn | 1-phosphatidyl-1D-myo-inositol 4-phosphate (1-18:2, 2-18:2) → 0.56088 C18:2 chain + 0.85906 1-phosphatidyl-1D-myo-inositol backbone | cytoplasm | - | - | -
1-phosphatidyl-1D-myo-inositol 4,5-bisphosphate (1-18:2, 2-18:2) transport, cell envelope-cytoplasm | 1-phosphatidyl-1D-myo-inositol 4,5-bisphosphate (1-18:2, 2-18:2) [cell envelope] ⇌ 1-phosphatidyl-1D-myo-inositol 4,5-bisphosphate (1-18:2, 2-18:2) [cytoplasm] | several | - | - | -
1-phosphatidyl-1D-myo-inositol 4,5-bisphosphate (1-18:2, 2-18:2) SLIME rxn | 1-phosphatidyl-1D-myo-inositol 4,5-bisphosphate (1-18:2, 2-18:2) → 0.56088 C18:2 chain + 0.85906 1-phosphatidyl-1D-myo-inositol backbone | cytoplasm | - | - | -
1-phosphatidyl-1D-myo-inositol (1-18:2, 2-18:2) SLIME rxn | 1-phosphatidyl-1D-myo-inositol (1-18:2, 2-18:2) → 0.56088 C18:2 chain + 0.85906 1-phosphatidyl-1D-myo-inositol backbone | cytoplasm | - | - | -
1-phosphatidyl-1D-myo-inositol 4-phosphate (1-18:2, 2-18:2) transport, cell envelope-ER membrane | 1-phosphatidyl-1D-myo-inositol 4-phosphate (1-18:2, 2-18:2) [cell envelope] ⇌ 1-phosphatidyl-1D-myo-inositol 4-phosphate (1-18:2, 2-18:2) [endoplasmic reticulum membrane] | several | - | - | -
PI 4-P phosphatase (1-18:2, 2-18:2), ER membrane | 1-phosphatidyl-1D-myo-inositol 4-phosphate (1-18:2, 2-18:2) + H2O → 1-phosphatidyl-1D-myo-inositol (1-18:2, 2-18:2) + phosphate | endoplasmic reticulum membrane | - | RHTO_03093 or RHTO_06596 | -
1-phosphatidyl-1D-myo-inositol 4,5-bisphosphate (1-18:2, 2-18:2) transport, cell envelope-ER membrane | 1-phosphatidyl-1D-myo-inositol 4,5-bisphosphate (1-18:2, 2-18:2) [cell envelope] ⇌ 1-phosphatidyl-1D-myo-inositol 4,5-bisphosphate (1-18:2, 2-18:2) [endoplasmic reticulum membrane] | several | - | - | -
phosphatidylinositol 4-kinase (1-18:3, 2-18:2), cell envelope | 1-phosphatidyl-1D-myo-inositol (1-18:3, 2-18:2) + ATP → 1-phosphatidyl-1D-myo-inositol 4-phosphate (1-18:3, 2-18:2) + H+ + ADP | cell envelope | - | RHTO_02338 or RHTO_02780 or RHTO_03971 | -
PI 4-P 5-kinase (1-18:3, 2-18:2), cell envelope | 1-phosphatidyl-1D-myo-inositol 4-phosphate (1-18:3, 2-18:2) + ATP → 1-phosphatidyl-1D-myo-inositol 4,5-bisphosphate (1-18:3, 2-18:2) + H+ + ADP | cell envelope | - | RHTO_00646 | -
PI 4,5-P2 phosphatase (1-18:3, 2-18:2), cell envelope | 1-phosphatidyl-1D-myo-inositol 4,5-bisphosphate (1-18:3, 2-18:2) + H2O → 1-phosphatidyl-1D-myo-inositol 4-phosphate (1-18:3, 2-18:2) + phosphate | cell envelope | - | RHTO_02964 | -
PI 4-P phosphatase (1-18:3, 2-18:2), cell envelope | 1-phosphatidyl-1D-myo-inositol 4-phosphate (1-18:3, 2-18:2) + H2O → 1-phosphatidyl-1D-myo-inositol (1-18:3, 2-18:2) + phosphate | cell envelope | - | RHTO_02964 | -
PI phospholipase B (1-18:3, 2-18:2), cell envelope | 1-phosphatidyl-1D-myo-inositol (1-18:3, 2-18:2) + H2O → linoleate + 1-acylglycerophosphoinositol (18:3) + H+ | cell envelope | - | RHTO_04785 | -
1-phosphatidyl-1D-myo-inositol (1-18:3, 2-18:2) transport, ER membrane-cell envelope | 1-phosphatidyl-1D-myo-inositol (1-18:3, 2-18:2) [endoplasmic reticulum membrane] ⇌ 1-phosphatidyl-1D-myo-inositol (1-18:3, 2-18:2) [cell envelope] | several | - | - | -
1-phosphatidyl-1D-myo-inositol 4-phosphate (1-18:3, 2-18:2) transport, cell envelope-cytoplasm | 1-phosphatidyl-1D-myo-inositol 4-phosphate (1-18:3, 2-18:2) [cell envelope] ⇌ 1-phosphatidyl-1D-myo-inositol 4-phosphate (1-18:3, 2-18:2) [cytoplasm] | several | - | - | -
PI 4-P phosphatase (1-18:3, 2-18:2), cytoplasm | 1-phosphatidyl-1D-myo-inositol 4-phosphate (1-18:3, 2-18:2) + H2O → 1-phosphatidyl-1D-myo-inositol (1-18:3, 2-18:2) + phosphate | cytoplasm | - | RHTO_02964 | -
1-phosphatidyl-1D-myo-inositol (1-18:3, 2-18:2) transport, cytoplasm-ER membrane | 1-phosphatidyl-1D-myo-inositol (1-18:3, 2-18:2) [cytoplasm] ⇌ 1-phosphatidyl-1D-myo-inositol (1-18:3, 2-18:2) [endoplasmic reticulum membrane] | several | - | - | -
1-phosphatidyl-1D-myo-inositol (1-18:3, 2-18:2) transport, ER membrane-Golgi membrane | 1-phosphatidyl-1D-myo-inositol (1-18:3, 2-18:2) [endoplasmic reticulum membrane] ⇌ 1-phosphatidyl-1D-myo-inositol (1-18:3, 2-18:2) [Golgi membrane] | several | - | - | -
phosphatidylinositol 4-kinase (1-18:3, 2-18:2), Golgi membrane | 1-phosphatidyl-1D-myo-inositol (1-18:3, 2-18:2) + ATP → 1-phosphatidyl-1D-myo-inositol 4-phosphate (1-18:3, 2-18:2) + H+ + ADP | Golgi membrane | - | (RHTO_04987 and RHTO_02780) or RHTO_03971 | -
PI 4-P phosphatase (1-18:3, 2-18:2), Golgi membrane | 1-phosphatidyl-1D-myo-inositol 4-phosphate (1-18:3, 2-18:2) + H2O → 1-phosphatidyl-1D-myo-inositol (1-18:3, 2-18:2) + phosphate | Golgi membrane | - | RHTO_03093 or RHTO_06596 | -
1-phosphatidyl-1D-myo-inositol (1-18:3, 2-18:2) transport, ER membrane-vacuolar membrane | 1-phosphatidyl-1D-myo-inositol (1-18:3, 2-18:2) [endoplasmic reticulum membrane] ⇌ 1-phosphatidyl-1D-myo-inositol (1-18:3, 2-18:2) [vacuolar membrane] | several | - | - | -
phosphatidylinositol 4-kinase (1-18:3, 2-18:2), vacuolar membrane | 1-phosphatidyl-1D-myo-inositol (1-18:3, 2-18:2) + ATP → 1-phosphatidyl-1D-myo-inositol 4-phosphate (1-18:3, 2-18:2) + H+ + ADP | vacuolar membrane | - | RHTO_02338 | -
1-phosphatidyl-1D-myo-inositol (1-18:3, 2-18:2) transport, ER membrane-nucleus | 1-phosphatidyl-1D-myo-inositol (1-18:3, 2-18:2) [endoplasmic reticulum membrane] ⇌ 1-phosphatidyl-1D-myo-inositol (1-18:3, 2-18:2) [nucleus] | several | - | - | -
phosphatidylinositol 4-kinase (1-18:3, 2-18:2), nucleus | 1-phosphatidyl-1D-myo-inositol (1-18:3, 2-18:2) + ATP → 1-phosphatidyl-1D-myo-inositol 4-phosphate (1-18:3, 2-18:2) + ADP + H+ | nucleus | - | RHTO_02780 or RHTO_03971 | -
PI 4-P 5-kinase (1-18:3, 2-18:2), nucleus | 1-phosphatidyl-1D-myo-inositol 4-phosphate (1-18:3, 2-18:2) + ATP → 1-phosphatidyl-1D-myo-inositol 4,5-bisphosphate (1-18:3, 2-18:2) + ADP + H+ | nucleus | - | RHTO_00646 | -
PI 4,5-P2 phospholipase C (1-18:3, 2-18:2), nucleus | 1-phosphatidyl-1D-myo-inositol 4,5-bisphosphate (1-18:3, 2-18:2) + H2O → diglyceride (1-18:3, 2-18:2) + 1D-myo-inositol 1,4,5-trisphosphate + H+ | nucleus | - | RHTO_03876 | -
1-phosphatidyl-1D-myo-inositol 4,5-bisphosphate (1-18:3, 2-18:2) transport, nucleus-cytoplasm | 1-phosphatidyl-1D-myo-inositol 4,5-bisphosphate (1-18:3, 2-18:2) [nucleus] ⇌ 1-phosphatidyl-1D-myo-inositol 4,5-bisphosphate (1-18:3, 2-18:2) [cytoplasm] | several | - | - | -
PI 4,5-P2 phospholipase C (1-18:3, 2-18:2), cytoplasm | 1-phosphatidyl-1D-myo-inositol 4,5-bisphosphate (1-18:3, 2-18:2) + H2O → diglyceride (1-18:3, 2-18:2) + H+ + 1D-myo-inositol 1,4,5-trisphosphate | cytoplasm | - | RHTO_03876 | -
PI 4,5-P2 phosphatase (1-18:3, 2-18:2), cytoplasm | 1-phosphatidyl-1D-myo-inositol 4,5-bisphosphate (1-18:3, 2-18:2) + H2O → 1-phosphatidyl-1D-myo-inositol 4-phosphate (1-18:3, 2-18:2) + phosphate | cytoplasm | - | RHTO_02964 | -
1-phosphatidyl-1D-myo-inositol 4-phosphate (1-18:3, 2-18:2) SLIME rxn | 1-phosphatidyl-1D-myo-inositol 4-phosphate (1-18:3, 2-18:2) → 0.28044 C18:2 chain + 0.27843 C18:3 chain + 0.85705 1-phosphatidyl-1D-myo-inositol backbone | cytoplasm | - | - | -
1-phosphatidyl-1D-myo-inositol 4,5-bisphosphate (1-18:3, 2-18:2) transport, cell envelope-cytoplasm | 1-phosphatidyl-1D-myo-inositol 4,5-bisphosphate (1-18:3, 2-18:2) [cell envelope] ⇌ 1-phosphatidyl-1D-myo-inositol 4,5-bisphosphate (1-18:3, 2-18:2) [cytoplasm] | several | - | - | -
1-phosphatidyl-1D-myo-inositol 4,5-bisphosphate (1-18:3, 2-18:2) SLIME rxn | 1-phosphatidyl-1D-myo-inositol 4,5-bisphosphate (1-18:3, 2-18:2) → 0.28044 C18:2 chain + 0.27843 C18:3 chain + 0.85705 1-phosphatidyl-1D-myo-inositol backbone | cytoplasm | - | - | -
1-phosphatidyl-1D-myo-inositol (1-18:3, 2-18:2) SLIME rxn | 1-phosphatidyl-1D-myo-inositol (1-18:3, 2-18:2) → 0.28044 C18:2 chain + 0.27843 C18:3 chain + 0.85705 1-phosphatidyl-1D-myo-inositol backbone | cytoplasm | - | - | -
1-phosphatidyl-1D-myo-inositol 4-phosphate (1-18:3, 2-18:2) transport, cell envelope-ER membrane | 1-phosphatidyl-1D-myo-inositol 4-phosphate (1-18:3, 2-18:2) [cell envelope] ⇌ 1-phosphatidyl-1D-myo-inositol 4-phosphate (1-18:3, 2-18:2) [endoplasmic reticulum membrane] | several | - | - | -
PI 4-P phosphatase (1-18:3, 2-18:2), ER membrane | 1-phosphatidyl-1D-myo-inositol 4-phosphate (1-18:3, 2-18:2) + H2O → 1-phosphatidyl-1D-myo-inositol (1-18:3, 2-18:2) + phosphate | endoplasmic reticulum membrane | - | RHTO_03093 or RHTO_06596 | -
1-phosphatidyl-1D-myo-inositol 4,5-bisphosphate (1-18:3, 2-18:2) transport, cell envelope-ER membrane | 1-phosphatidyl-1D-myo-inositol 4,5-bisphosphate (1-18:3, 2-18:2) [cell envelope] ⇌ 1-phosphatidyl-1D-myo-inositol 4,5-bisphosphate (1-18:3, 2-18:2) [endoplasmic reticulum membrane] | several | - | - | -
phosphatidylinositol 4-kinase (1-16:0, 2-18:3), cell envelope | 1-phosphatidyl-1D-myo-inositol (1-16:0, 2-18:3) + ATP → 1-phosphatidyl-1D-myo-inositol 4-phosphate (1-16:0, 2-18:3) + H+ + ADP | cell envelope | - | RHTO_02338 or RHTO_02780 or RHTO_03971 | -
PI 4-P 5-kinase (1-16:0, 2-18:3), cell envelope | 1-phosphatidyl-1D-myo-inositol 4-phosphate (1-16:0, 2-18:3) + ATP → 1-phosphatidyl-1D-myo-inositol 4,5-bisphosphate (1-16:0, 2-18:3) + H+ + ADP | cell envelope | - | RHTO_00646 | -
PI 4,5-P2 phosphatase (1-16:0, 2-18:3), cell envelope | 1-phosphatidyl-1D-myo-inositol 4,5-bisphosphate (1-16:0, 2-18:3) + H2O → 1-phosphatidyl-1D-myo-inositol 4-phosphate (1-16:0, 2-18:3) + phosphate | cell envelope | - | RHTO_02964 | -
PI 4-P phosphatase (1-16:0, 2-18:3), cell envelope | 1-phosphatidyl-1D-myo-inositol 4-phosphate (1-16:0, 2-18:3) + H2O → 1-phosphatidyl-1D-myo-inositol (1-16:0, 2-18:3) + phosphate | cell envelope | - | RHTO_02964 | -
PI phospholipase B (1-16:0, 2-18:3), cell envelope | 1-phosphatidyl-1D-myo-inositol (1-16:0, 2-18:3) + H2O → linolenate + H+ + 1-acylglycerophosphoinositol (16:0) | cell envelope | - | RHTO_04785 | -
1-phosphatidyl-1D-myo-inositol (1-16:0, 2-18:3) transport, ER membrane-cell envelope | 1-phosphatidyl-1D-myo-inositol (1-16:0, 2-18:3) [endoplasmic reticulum membrane] ⇌ 1-phosphatidyl-1D-myo-inositol (1-16:0, 2-18:3) [cell envelope] | several | - | - | -
1-phosphatidyl-1D-myo-inositol 4-phosphate (1-16:0, 2-18:3) transport, cell envelope-cytoplasm | 1-phosphatidyl-1D-myo-inositol 4-phosphate (1-16:0, 2-18:3) [cell envelope] ⇌ 1-phosphatidyl-1D-myo-inositol 4-phosphate (1-16:0, 2-18:3) [cytoplasm] | several | - | - | -
PI 4-P phosphatase (1-16:0, 2-18:3), cytoplasm | 1-phosphatidyl-1D-myo-inositol 4-phosphate (1-16:0, 2-18:3) + H2O → 1-phosphatidyl-1D-myo-inositol (1-16:0, 2-18:3) + phosphate | cytoplasm | - | RHTO_02964 | -
1-phosphatidyl-1D-myo-inositol (1-16:0, 2-18:3) transport, cytoplasm-ER membrane | 1-phosphatidyl-1D-myo-inositol (1-16:0, 2-18:3) [cytoplasm] ⇌ 1-phosphatidyl-1D-myo-inositol (1-16:0, 2-18:3) [endoplasmic reticulum membrane] | several | - | - | -
1-phosphatidyl-1D-myo-inositol (1-16:0, 2-18:3) transport, ER membrane-Golgi membrane | 1-phosphatidyl-1D-myo-inositol (1-16:0, 2-18:3) [endoplasmic reticulum membrane] ⇌ 1-phosphatidyl-1D-myo-inositol (1-16:0, 2-18:3) [Golgi membrane] | several | - | - | -
phosphatidylinositol 4-kinase (1-16:0, 2-18:3), Golgi membrane | 1-phosphatidyl-1D-myo-inositol (1-16:0, 2-18:3) + ATP → 1-phosphatidyl-1D-myo-inositol 4-phosphate (1-16:0, 2-18:3) + H+ + ADP | Golgi membrane | - | (RHTO_04987 and RHTO_02780) or RHTO_03971 | -
PI 4-P phosphatase (1-16:0, 2-18:3), Golgi membrane | 1-phosphatidyl-1D-myo-inositol 4-phosphate (1-16:0, 2-18:3) + H2O → 1-phosphatidyl-1D-myo-inositol (1-16:0, 2-18:3) + phosphate | Golgi membrane | - | RHTO_03093 or RHTO_06596 | -
1-phosphatidyl-1D-myo-inositol (1-16:0, 2-18:3) transport, ER membrane-vacuolar membrane | 1-phosphatidyl-1D-myo-inositol (1-16:0, 2-18:3) [endoplasmic reticulum membrane] ⇌ 1-phosphatidyl-1D-myo-inositol (1-16:0, 2-18:3) [vacuolar membrane] | several | - | - | -
phosphatidylinositol 4-kinase (1-16:0, 2-18:3), vacuolar membrane | 1-phosphatidyl-1D-myo-inositol (1-16:0, 2-18:3) + ATP → 1-phosphatidyl-1D-myo-inositol 4-phosphate (1-16:0, 2-18:3) + H+ + ADP | vacuolar membrane | - | RHTO_02338 | -
1-phosphatidyl-1D-myo-inositol (1-16:0, 2-18:3) transport, ER membrane-nucleus | 1-phosphatidyl-1D-myo-inositol (1-16:0, 2-18:3) [endoplasmic reticulum membrane] ⇌ 1-phosphatidyl-1D-myo-inositol (1-16:0, 2-18:3) [nucleus] | several | - | - | -
phosphatidylinositol 4-kinase (1-16:0, 2-18:3), nucleus | 1-phosphatidyl-1D-myo-inositol (1-16:0, 2-18:3) + ATP → 1-phosphatidyl-1D-myo-inositol 4-phosphate (1-16:0, 2-18:3) + ADP + H+ | nucleus | - | RHTO_02780 or RHTO_03971 | -
PI 4-P 5-kinase (1-16:0, 2-18:3), nucleus | 1-phosphatidyl-1D-myo-inositol 4-phosphate (1-16:0, 2-18:3) + ATP → 1-phosphatidyl-1D-myo-inositol 4,5-bisphosphate (1-16:0, 2-18:3) + ADP + H+ | nucleus | - | RHTO_00646 | -
PI 4,5-P2 phospholipase C (1-16:0, 2-18:3), nucleus | 1-phosphatidyl-1D-myo-inositol 4,5-bisphosphate (1-16:0, 2-18:3) + H2O → diglyceride (1-16:0, 2-18:3) + 1D-myo-inositol 1,4,5-trisphosphate + H+ | nucleus | - | RHTO_03876 | -
1-phosphatidyl-1D-myo-inositol 4,5-bisphosphate (1-16:0, 2-18:3) transport, nucleus-cytoplasm | 1-phosphatidyl-1D-myo-inositol 4,5-bisphosphate (1-16:0, 2-18:3) [nucleus] ⇌ 1-phosphatidyl-1D-myo-inositol 4,5-bisphosphate (1-16:0, 2-18:3) [cytoplasm] | several | - | - | -
PI 4,5-P2 phospholipase C (1-16:0, 2-18:3), cytoplasm | 1-phosphatidyl-1D-myo-inositol 4,5-bisphosphate (1-16:0, 2-18:3) + H2O → diglyceride (1-16:0, 2-18:3) + H+ + 1D-myo-inositol 1,4,5-trisphosphate | cytoplasm | - | RHTO_03876 | -
PI 4,5-P2 phosphatase (1-16:0, 2-18:3), cytoplasm | 1-phosphatidyl-1D-myo-inositol 4,5-bisphosphate (1-16:0, 2-18:3) + H2O → 1-phosphatidyl-1D-myo-inositol 4-phosphate (1-16:0, 2-18:3) + phosphate | cytoplasm | - | RHTO_02964 | -
1-phosphatidyl-1D-myo-inositol 4-phosphate (1-16:0, 2-18:3) SLIME rxn | 1-phosphatidyl-1D-myo-inositol 4-phosphate (1-16:0, 2-18:3) → 0.27843 C18:3 chain + 0.83303 1-phosphatidyl-1D-myo-inositol backbone + 0.25642 C16:0 chain | cytoplasm | - | - | -
1-phosphatidyl-1D-myo-inositol 4,5-bisphosphate (1-16:0, 2-18:3) transport, cell envelope-cytoplasm | 1-phosphatidyl-1D-myo-inositol 4,5-bisphosphate (1-16:0, 2-18:3) [cell envelope] ⇌ 1-phosphatidyl-1D-myo-inositol 4,5-bisphosphate (1-16:0, 2-18:3) [cytoplasm] | several | - | - | -
1-phosphatidyl-1D-myo-inositol 4,5-bisphosphate (1-16:0, 2-18:3) SLIME rxn | 1-phosphatidyl-1D-myo-inositol 4,5-bisphosphate (1-16:0, 2-18:3) → 0.27843 C18:3 chain + 0.83303 1-phosphatidyl-1D-myo-inositol backbone + 0.25642 C16:0 chain | cytoplasm | - | - | -
1-phosphatidyl-1D-myo-inositol (1-16:0, 2-18:3) SLIME rxn | 1-phosphatidyl-1D-myo-inositol (1-16:0, 2-18:3) → 0.27843 C18:3 chain + 0.83303 1-phosphatidyl-1D-myo-inositol backbone + 0.25642 C16:0 chain | cytoplasm | - | - | -
1-phosphatidyl-1D-myo-inositol 4-phosphate (1-16:0, 2-18:3) transport, cell envelope-ER membrane | 1-phosphatidyl-1D-myo-inositol 4-phosphate (1-16:0, 2-18:3) [cell envelope] ⇌ 1-phosphatidyl-1D-myo-inositol 4-phosphate (1-16:0, 2-18:3) [endoplasmic reticulum membrane] | several | - | - | -
PI 4-P phosphatase (1-16:0, 2-18:3), ER membrane | 1-phosphatidyl-1D-myo-inositol 4-phosphate (1-16:0, 2-18:3) + H2O → 1-phosphatidyl-1D-myo-inositol (1-16:0, 2-18:3) + phosphate | endoplasmic reticulum membrane | - | RHTO_03093 or RHTO_06596 | -
1-phosphatidyl-1D-myo-inositol 4,5-bisphosphate (1-16:0, 2-18:3) transport, cell envelope-ER membrane | 1-phosphatidyl-1D-myo-inositol 4,5-bisphosphate (1-16:0, 2-18:3) [cell envelope] ⇌ 1-phosphatidyl-1D-myo-inositol 4,5-bisphosphate (1-16:0, 2-18:3) [endoplasmic reticulum membrane] | several | - | - | -
phosphatidylinositol 4-kinase (1-18:0, 2-18:3), cell envelope | 1-phosphatidyl-1D-myo-inositol (1-18:0, 2-18:3) + ATP → 1-phosphatidyl-1D-myo-inositol 4-phosphate (1-18:0, 2-18:3) + H+ + ADP | cell envelope | - | RHTO_02338 or RHTO_02780 or RHTO_03971 | -
PI 4-P 5-kinase (1-18:0, 2-18:3), cell envelope | 1-phosphatidyl-1D-myo-inositol 4-phosphate (1-18:0, 2-18:3) + ATP → 1-phosphatidyl-1D-myo-inositol 4,5-bisphosphate (1-18:0, 2-18:3) + H+ + ADP | cell envelope | - | RHTO_00646 | -
PI 4,5-P2 phosphatase (1-18:0, 2-18:3), cell envelope | 1-phosphatidyl-1D-myo-inositol 4,5-bisphosphate (1-18:0, 2-18:3) + H2O → 1-phosphatidyl-1D-myo-inositol 4-phosphate (1-18:0, 2-18:3) + phosphate | cell envelope | - | RHTO_02964 | -
PI 4-P phosphatase (1-18:0, 2-18:3), cell envelope | 1-phosphatidyl-1D-myo-inositol 4-phosphate (1-18:0, 2-18:3) + H2O → 1-phosphatidyl-1D-myo-inositol (1-18:0, 2-18:3) + phosphate | cell envelope | - | RHTO_02964 | -
PI phospholipase B (1-18:0, 2-18:3), cell envelope | 1-phosphatidyl-1D-myo-inositol (1-18:0, 2-18:3) + H2O → linolenate + H+ + 1-acylglycerophosphoinositol (18:0) | cell envelope | - | RHTO_04785 | -
1-phosphatidyl-1D-myo-inositol (1-18:0, 2-18:3) transport, ER membrane-cell envelope | 1-phosphatidyl-1D-myo-inositol (1-18:0, 2-18:3) [endoplasmic reticulum membrane] ⇌ 1-phosphatidyl-1D-myo-inositol (1-18:0, 2-18:3) [cell envelope] | several | - | - | -
1-phosphatidyl-1D-myo-inositol 4-phosphate (1-18:0, 2-18:3) transport, cell envelope-cytoplasm | 1-phosphatidyl-1D-myo-inositol 4-phosphate (1-18:0, 2-18:3) [cell envelope] ⇌ 1-phosphatidyl-1D-myo-inositol 4-phosphate (1-18:0, 2-18:3) [cytoplasm] | several | - | - | -
PI 4-P phosphatase (1-18:0, 2-18:3), cytoplasm | 1-phosphatidyl-1D-myo-inositol 4-phosphate (1-18:0, 2-18:3) + H2O → 1-phosphatidyl-1D-myo-inositol (1-18:0, 2-18:3) + phosphate | cytoplasm | - | RHTO_02964 | -
1-phosphatidyl-1D-myo-inositol (1-18:0, 2-18:3) transport, cytoplasm-ER membrane | 1-phosphatidyl-1D-myo-inositol (1-18:0, 2-18:3) [cytoplasm] ⇌ 1-phosphatidyl-1D-myo-inositol (1-18:0, 2-18:3) [endoplasmic reticulum membrane] | several | - | - | -
1-phosphatidyl-1D-myo-inositol (1-18:0, 2-18:3) transport, ER membrane-Golgi membrane | 1-phosphatidyl-1D-myo-inositol (1-18:0, 2-18:3) [endoplasmic reticulum membrane] ⇌ 1-phosphatidyl-1D-myo-inositol (1-18:0, 2-18:3) [Golgi membrane] | several | - | - | -
phosphatidylinositol 4-kinase (1-18:0, 2-18:3), Golgi membrane | 1-phosphatidyl-1D-myo-inositol (1-18:0, 2-18:3) + ATP → 1-phosphatidyl-1D-myo-inositol 4-phosphate (1-18:0, 2-18:3) + H+ + ADP | Golgi membrane | - | (RHTO_04987 and RHTO_02780) or RHTO_03971 | -
PI 4-P phosphatase (1-18:0, 2-18:3), Golgi membrane | 1-phosphatidyl-1D-myo-inositol 4-phosphate (1-18:0, 2-18:3) + H2O → 1-phosphatidyl-1D-myo-inositol (1-18:0, 2-18:3) + phosphate | Golgi membrane | - | RHTO_03093 or RHTO_06596 | -
1-phosphatidyl-1D-myo-inositol (1-18:0, 2-18:3) transport, ER membrane-vacuolar membrane | 1-phosphatidyl-1D-myo-inositol (1-18:0, 2-18:3) [endoplasmic reticulum membrane] ⇌ 1-phosphatidyl-1D-myo-inositol (1-18:0, 2-18:3) [vacuolar membrane] | several | - | - | -
phosphatidylinositol 4-kinase (1-18:0, 2-18:3), vacuolar membrane | 1-phosphatidyl-1D-myo-inositol (1-18:0, 2-18:3) + ATP → 1-phosphatidyl-1D-myo-inositol 4-phosphate (1-18:0, 2-18:3) + H+ + ADP | vacuolar membrane | - | RHTO_02338 | -
1-phosphatidyl-1D-myo-inositol (1-18:0, 2-18:3) transport, ER membrane-nucleus | 1-phosphatidyl-1D-myo-inositol (1-18:0, 2-18:3) [endoplasmic reticulum membrane] ⇌ 1-phosphatidyl-1D-myo-inositol (1-18:0, 2-18:3) [nucleus] | several | - | - | -
phosphatidylinositol 4-kinase (1-18:0, 2-18:3), nucleus | 1-phosphatidyl-1D-myo-inositol (1-18:0, 2-18:3) + ATP → 1-phosphatidyl-1D-myo-inositol 4-phosphate (1-18:0, 2-18:3) + ADP + H+ | nucleus | - | RHTO_02780 or RHTO_03971 | -
PI 4-P 5-kinase (1-18:0, 2-18:3), nucleus | 1-phosphatidyl-1D-myo-inositol 4-phosphate (1-18:0, 2-18:3) + ATP → 1-phosphatidyl-1D-myo-inositol 4,5-bisphosphate (1-18:0, 2-18:3) + ADP + H+ | nucleus | - | RHTO_00646 | -
PI 4,5-P2 phospholipase C (1-18:0, 2-18:3), nucleus | 1-phosphatidyl-1D-myo-inositol 4,5-bisphosphate (1-18:0, 2-18:3) + H2O → diglyceride (1-18:0, 2-18:3) + 1D-myo-inositol 1,4,5-trisphosphate + H+ | nucleus | - | RHTO_03876 | -
1-phosphatidyl-1D-myo-inositol 4,5-bisphosphate (1-18:0, 2-18:3) transport, nucleus-cytoplasm | 1-phosphatidyl-1D-myo-inositol 4,5-bisphosphate (1-18:0, 2-18:3) [nucleus] ⇌ 1-phosphatidyl-1D-myo-inositol 4,5-bisphosphate (1-18:0, 2-18:3) [cytoplasm] | several | - | - | -
PI 4,5-P2 phospholipase C (1-18:0, 2-18:3), cytoplasm | 1-phosphatidyl-1D-myo-inositol 4,5-bisphosphate (1-18:0, 2-18:3) + H2O → diglyceride (1-18:0, 2-18:3) + H+ + 1D-myo-inositol 1,4,5-trisphosphate | cytoplasm | - | RHTO_03876 | -
PI 4,5-P2 phosphatase (1-18:0, 2-18:3), cytoplasm | 1-phosphatidyl-1D-myo-inositol 4,5-bisphosphate (1-18:0, 2-18:3) + H2O → 1-phosphatidyl-1D-myo-inositol 4-phosphate (1-18:0, 2-18:3) + phosphate | cytoplasm | - | RHTO_02964 | -
1-phosphatidyl-1D-myo-inositol 4-phosphate (1-18:0, 2-18:3) SLIME rxn | 1-phosphatidyl-1D-myo-inositol 4-phosphate (1-18:0, 2-18:3) → 0.27843 C18:3 chain + 0.86109 1-phosphatidyl-1D-myo-inositol backbone + 0.28448 C18:0 chain | cytoplasm | - | - | -
1-phosphatidyl-1D-myo-inositol 4,5-bisphosphate (1-18:0, 2-18:3) transport, cell envelope-cytoplasm | 1-phosphatidyl-1D-myo-inositol 4,5-bisphosphate (1-18:0, 2-18:3) [cell envelope] ⇌ 1-phosphatidyl-1D-myo-inositol 4,5-bisphosphate (1-18:0, 2-18:3) [cytoplasm] | several | - | - | -
1-phosphatidyl-1D-myo-inositol 4,5-bisphosphate (1-18:0, 2-18:3) SLIME rxn | 1-phosphatidyl-1D-myo-inositol 4,5-bisphosphate (1-18:0, 2-18:3) → 0.27843 C18:3 chain + 0.86109 1-phosphatidyl-1D-myo-inositol backbone + 0.28448 C18:0 chain | cytoplasm | - | - | -
1-phosphatidyl-1D-myo-inositol (1-18:0, 2-18:3) SLIME rxn | 1-phosphatidyl-1D-myo-inositol (1-18:0, 2-18:3) → 0.27843 C18:3 chain + 0.86109 1-phosphatidyl-1D-myo-inositol backbone + 0.28448 C18:0 chain | cytoplasm | - | - | -
1-phosphatidyl-1D-myo-inositol 4-phosphate (1-18:0, 2-18:3) transport, cell envelope-ER membrane | 1-phosphatidyl-1D-myo-inositol 4-phosphate (1-18:0, 2-18:3) [cell envelope] ⇌ 1-phosphatidyl-1D-myo-inositol 4-phosphate (1-18:0, 2-18:3) [endoplasmic reticulum membrane] | several | - | - | -
PI 4-P phosphatase (1-18:0, 2-18:3), ER membrane | 1-phosphatidyl-1D-myo-inositol 4-phosphate (1-18:0, 2-18:3) + H2O → 1-phosphatidyl-1D-myo-inositol (1-18:0, 2-18:3) + phosphate | endoplasmic reticulum membrane | - | RHTO_03093 or RHTO_06596 | -
1-phosphatidyl-1D-myo-inositol 4,5-bisphosphate (1-18:0, 2-18:3) transport, cell envelope-ER membrane | 1-phosphatidyl-1D-myo-inositol 4,5-bisphosphate (1-18:0, 2-18:3) [cell envelope] ⇌ 1-phosphatidyl-1D-myo-inositol 4,5-bisphosphate (1-18:0, 2-18:3) [endoplasmic reticulum membrane] | several | - | - | -
phosphatidylinositol 4-kinase (1-18:3, 2-18:3), cell envelope | 1-phosphatidyl-1D-myo-inositol (1-18:3, 2-18:3) + ATP → 1-phosphatidyl-1D-myo-inositol 4-phosphate (1-18:3, 2-18:3) + H+ + ADP | cell envelope | - | RHTO_02338 or RHTO_02780 or RHTO_03971 | -
PI 4-P 5-kinase (1-18:3, 2-18:3), cell envelope | 1-phosphatidyl-1D-myo-inositol 4-phosphate (1-18:3, 2-18:3) + ATP → 1-phosphatidyl-1D-myo-inositol 4,5-bisphosphate (1-18:3, 2-18:3) + H+ + ADP | cell envelope | - | RHTO_00646 | -
PI 4,5-P2 phosphatase (1-18:3, 2-18:3), cell envelope | 1-phosphatidyl-1D-myo-inositol 4,5-bisphosphate (1-18:3, 2-18:3) + H2O → 1-phosphatidyl-1D-myo-inositol 4-phosphate (1-18:3, 2-18:3) + phosphate | cell envelope | - | RHTO_02964 | -
PI 4-P phosphatase (1-18:3, 2-18:3), cell envelope | 1-phosphatidyl-1D-myo-inositol 4-phosphate (1-18:3, 2-18:3) + H2O → 1-phosphatidyl-1D-myo-inositol (1-18:3, 2-18:3) + phosphate | cell envelope | - | RHTO_02964 | -
PI phospholipase B (1-18:3, 2-18:3), cell envelope | 1-phosphatidyl-1D-myo-inositol (1-18:3, 2-18:3) + H2O → linolenate + 1-acylglycerophosphoinositol (18:3) + H+ | cell envelope | - | RHTO_04785 | -
1-phosphatidyl-1D-myo-inositol (1-18:3, 2-18:3) transport, ER membrane-cell envelope | 1-phosphatidyl-1D-myo-inositol (1-18:3, 2-18:3) [endoplasmic reticulum membrane] ⇌ 1-phosphatidyl-1D-myo-inositol (1-18:3, 2-18:3) [cell envelope] | several | - | - | -
1-phosphatidyl-1D-myo-inositol 4-phosphate (1-18:3, 2-18:3) transport, cell envelope-cytoplasm | 1-phosphatidyl-1D-myo-inositol 4-phosphate (1-18:3, 2-18:3) [cell envelope] ⇌ 1-phosphatidyl-1D-myo-inositol 4-phosphate (1-18:3, 2-18:3) [cytoplasm] | several | - | - | -
PI 4-P phosphatase (1-18:3, 2-18:3), cytoplasm | 1-phosphatidyl-1D-myo-inositol 4-phosphate (1-18:3, 2-18:3) + H2O → 1-phosphatidyl-1D-myo-inositol (1-18:3, 2-18:3) + phosphate | cytoplasm | - | RHTO_02964 | -
1-phosphatidyl-1D-myo-inositol (1-18:3, 2-18:3) transport, cytoplasm-ER membrane | 1-phosphatidyl-1D-myo-inositol (1-18:3, 2-18:3) [cytoplasm] ⇌ 1-phosphatidyl-1D-myo-inositol (1-18:3, 2-18:3) [endoplasmic reticulum membrane] | several | - | - | -
1-phosphatidyl-1D-myo-inositol (1-18:3, 2-18:3) transport, ER membrane-Golgi membrane | 1-phosphatidyl-1D-myo-inositol (1-18:3, 2-18:3) [endoplasmic reticulum membrane] ⇌ 1-phosphatidyl-1D-myo-inositol (1-18:3, 2-18:3) [Golgi membrane] | several | - | - | -
phosphatidylinositol 4-kinase (1-18:3, 2-18:3), Golgi membrane | 1-phosphatidyl-1D-myo-inositol (1-18:3, 2-18:3) + ATP → 1-phosphatidyl-1D-myo-inositol 4-phosphate (1-18:3, 2-18:3) + H+ + ADP | Golgi membrane | - | (RHTO_04987 and RHTO_02780) or RHTO_03971 | -
PI 4-P phosphatase (1-18:3, 2-18:3), Golgi membrane | 1-phosphatidyl-1D-myo-inositol 4-phosphate (1-18:3, 2-18:3) + H2O → 1-phosphatidyl-1D-myo-inositol (1-18:3, 2-18:3) + phosphate | Golgi membrane | - | RHTO_03093 or RHTO_06596 | -